Organism: Homo sapiens

Predicted complexes listed under this subunit:
1. MAP7, PROSER1, [this subunit] [hu.MAP3]
2. TIRAP, [this subunit] [hu.MAP, hu.MAP2, hu.MAP3]

Subunit: TEP1